Purine salvage in Mitsuaria 7

Genome GCF_001653795.1 (Betaproteobacteria); 3 of 5 orthologous groups present.

- XapA, Purine nucleoside phosphorylase (COG0005; EC 2.4.2.1): ABE85_RS03610 (WP_082938286.1, 285 aa)
- Apt, Adenine/guanine phosphoribosyltransferases (COG0503; EC 2.4.2.7): ABE85_RS23270 (WP_067280405.1, 191 aa)
- Hpt1, Hypoxanthine phosphoribosyltransferase (COG2236; EC  2.4.2.8;EC 2.4.2.22): ABE85_RS13870 (WP_067275520.1, 173 aa)
Not found in this genome: DeoD (COG0813), HptA (COG0634)
